Organism: Candidatus Sedimenticola endophacoides. Proteins placed by automatic annotation (unreviewed entries).

Sub-pathway: thiamine phosphate from 4-amino-2-methyl-5-diphosphomethylpyrimidine and 4-methyl-5-(2-phosphoethyl)-thiazole
Step 1 of 1: thiamine phosphate synthase (EC 2.5.1.3). Genes: thiE (B0D84_00135, A0A657PMI4)
  2-[(2R,5Z)-2-carboxy-4-methylthiazol-5(2H)-ylidene]ethyl phosphate + 4-amino-2-methyl-5-(diphosphooxymethyl)pyrimidine + 2 H(+) = thiamine phosphate + CO2 + diphosphate [RHEA:47844]
  2-(2-carboxy-4-methylthiazol-5-yl)ethyl phosphate + 4-amino-2-methyl-5-(diphosphooxymethyl)pyrimidine + 2 H(+) = thiamine phosphate + CO2 + diphosphate [RHEA:47848]
  4-methyl-5-(2-phosphooxyethyl)-thiazole + 4-amino-2-methyl-5-(diphosphooxymethyl)pyrimidine + H(+) = thiamine phosphate + diphosphate [RHEA:22328]

Not placed at a step:
Member: phosphomethylpyrimidine synthase (EC 4.1.99.17). Genes: thiC (B0D84_00655, A0A657Q278)
  5-amino-1-(5-phospho-beta-D-ribosyl)imidazole + S-adenosyl-L-methionine = 4-amino-2-methyl-5-(phosphooxymethyl)pyrimidine + CO + 5'-deoxyadenosine + formate + L-methionine + 3 H(+) [RHEA:24840]

Pathway: thiamine diphosphate biosynthesis (cofactor biosynthesis) in Candidatus Sedimenticola endophacoides.
